Organism: Anthoceros agrestis
Source: MapMan bin assignment (PLAZA 5.0)

ATPase component (1):
AagrBONN_evm.TU.Sc2ySwM_228.3250

MapMan bin: Chromatin organisation > nucleosome remodeling > ETL1 chromatin remodeling complex
Identifier: 12.4.6
Parent bin: Chromatin organisation > nucleosome remodeling
Child terms with annotated genes: Chromatin organisation > nucleosome remodeling > ETL1 chromatin remodeling complex > ATPase component Etl1 (1)
